# RNA processing > RNA modification > mRNA methylation > adenosine N6-methylation > E3 ubiquitin ligase (HAKAI)

Organism: Setaria italica
Source: MapMan bin assignment (PLAZA 5.0)

Genes assigned to this bin (1):
- Seita.9G207400

Identifier: 16.5.8.1.2
Parent bin: RNA processing > RNA modification > mRNA methylation > adenosine N6-methylation
